Pathway: Nicotinate and nicotinamide metabolism - Desulfosarcina alkanivorans
KEGG pathway dalk00760
Organism: Desulfosarcina alkanivorans (Prokaryotes > Bacteria > Thermodesulfobacteriota > Desulfosarcina)
Projected from a reference pathway through KEGG orthologs, so not all of it need apply to this organism.
Only part of this genome's gene assignments is listed here.
Class: Metabolism > Metabolism of cofactors and vitamins

NAD biosynthesis, aspartate => quinolinate => NAD (module M00115, complete in this genome)
Step 1: L-Aspartate => Iminoaspartate. L-Aspartate + Oxygen <=> Iminoaspartate + Hydrogen peroxide (R00481, EC 1.4.3.16). Catalysed by L-aspartate oxidase: nadB (DSCA_22130).
Step 2: Iminoaspartate => Quinolinate. Quinolinate + 2 H2O + Orthophosphate <=> Iminoaspartate + Glycerone phosphate (R04292, EC 2.5.1.72). Catalysed by quinolinate synthase: nadA (DSCA_27890).
Step 3: Quinolinate => Nicotinate D-ribonucleotide. Nicotinate D-ribonucleotide + Diphosphate + CO2 <=> Quinolinate + 5-Phospho-alpha-D-ribose 1-diphosphate (R03348, EC 2.4.2.19). Catalysed by nicotinate-nucleotide pyrophosphorylase (carboxylating): nadC (DSCA_18100).
Step 4: Nicotinate D-ribonucleotide <=> Deamino-NAD+. ATP + Nicotinate D-ribonucleotide <=> Diphosphate + Deamino-NAD+ (R03005, EC 2.7.7.18). Catalysed by nicotinate-nucleotide adenylyltransferase: nadD (DSCA_46630).
Step 5: Deamino-NAD+ => NAD+. ATP + Deamino-NAD+ + Ammonia <=> AMP + Diphosphate + NAD+ (R00189, EC 6.3.1.5). Catalysed by NAD+ synthase: DSCA_10520, nadE (DSCA_12420). Alternatively: ATP + Deamino-NAD+ + L-Glutamine + H2O <=> AMP + Diphosphate + NAD+ + L-Glutamate (R00257, EC 6.3.5.1). Catalysed by NAD+ synthase (glutamine-hydrolysing): DSCA_32830.

Further reactions
Succinate semialdehyde => Succinate. Succinate semialdehyde + NAD+ + H2O <=> Succinate + NADH + H+ (R00713, EC 1.2.1.16). Catalysed by succinate-semialdehyde dehydrogenase / glutarate-semialdehyde dehydrogenase: gabD (DSCA_39940).
Succinate semialdehyde => Succinate. Succinate semialdehyde + NADP+ + H2O <=> Succinate + NADPH + H+ (R00714, EC 1.2.1.16, 1.2.1.79). Catalysed by succinate-semialdehyde dehydrogenase / glutarate-semialdehyde dehydrogenase: gabD.
Nicotinate D-ribonucleotide <=> Nicotinate. Nicotinate D-ribonucleotide + Diphosphate + ADP + Orthophosphate <=> Nicotinate + 5-Phospho-alpha-D-ribose 1-diphosphate + ATP + H2O + H+ (R01724, EC 6.3.4.21). Catalysed by nicotinate phosphoribosyltransferase: DSCA_35820.
Nicotinate D-ribonucleotide => Nicotinate D-ribonucleoside. Nicotinate D-ribonucleotide + H2O <=> Nicotinate D-ribonucleoside + Orthophosphate (R03346, EC 3.1.3.5). Catalysed by 5'/3'-nucleotidase: surE_1 (DSCA_34070), surE_2 (DSCA_59470); 5'-nucleotidase / UDP-sugar diphosphatase: DSCA_08890.
Nicotinate D-ribonucleoside <=> Nicotinate. Nicotinate D-ribonucleoside + Orthophosphate <=> Nicotinate + alpha-D-Ribose 1-phosphate + H+ (R02295, EC 2.4.2.1). Catalysed by purine-nucleoside phosphorylase: punA (DSCA_31620).
Deamino-NAD+ => Nicotinate D-ribonucleotide. Deamino-NAD+ + H2O <=> AMP + Nicotinate D-ribonucleotide (R03004, EC 3.6.1.9). Catalysed by nucleoside triphosphate diphosphatase: DSCA_14840.
NAD+ => Nicotinamide D-ribonucleotide. NAD+ + H2O <=> AMP + Nicotinamide D-ribonucleotide (R00103, EC 3.6.1.9). Catalysed by nucleoside triphosphate diphosphatase: DSCA_14840.
Nicotinamide D-ribonucleotide <=> NAD+. ATP + Nicotinamide D-ribonucleotide <=> Diphosphate + NAD+ (R00137, EC 2.7.7.18). Catalysed by nicotinate-nucleotide adenylyltransferase: nadD.
NAD+ => NADP+. ATP + NAD+ <=> ADP + NADP+ (R00104, EC 2.7.1.23). Catalysed by NAD+ kinase: nadK (DSCA_31130).
NAD+ => Nicotinamide. NAD+ + Histone N6-acetyl-L-lysine + H2O <=> Nicotinamide + Histone-L-lysine + O-Acetyl-ADP-ribose + H+ (R10633, EC 2.3.1.286). Catalysed by NAD-dependent protein deacetylase/lipoamidase: cobB_1 (DSCA_00170), DSCA_56620.
NAD+ => Nicotinamide. NAD+ + Protein N6-acetyl-L-lysine + H2O <=> Nicotinamide + Protein lysine + O-Acetyl-ADP-ribose + H+ (R10634, EC 2.3.1.286). Catalysed by NAD-dependent protein deacetylase/lipoamidase: cobB_1, DSCA_56620.
NAD+ <=> NADP+. NADPH + NAD+ + H+ <=> NADP+ + NADH + H+ (R13176, EC 7.1.1.1). Catalysed by proton-translocating NAD(P)+ transhydrogenase subunit alpha: pntA (DSCA_51250), DSCA_51260; proton-translocating NAD(P)+ transhydrogenase subunit beta: pntB (DSCA_51270).
Nicotinamide D-ribonucleotide => Nicotinamide-beta-riboside. Nicotinamide D-ribonucleotide + H2O <=> Nicotinamide-beta-riboside + Orthophosphate (R02323, EC 3.1.3.5). Catalysed by 5'/3'-nucleotidase: surE_1, surE_2; 5'-nucleotidase / UDP-sugar diphosphatase: DSCA_08890.
Nicotinamide-beta-riboside <=> Nicotinamide. Nicotinamide-beta-riboside + Orthophosphate <=> Nicotinamide + alpha-D-Ribose 1-phosphate (R02294, EC 2.4.2.1). Catalysed by purine-nucleoside phosphorylase: punA.

Modules complete in this genome
NAD biosynthesis, aspartate => quinolinate => NAD (M00115)
